Clusters of the STRING functional association network
Organism: Capsicum annuum
Each line gives the genes, then the name.

T459_23664, T459_03025, T459_25365, T459_26236, T459_30251, T459_01416, T459_03907, T459_17256, T459_26353, T459_05206, T459_04894, T459_09894, T459_32274, T459_19907, T459_13340, T459_00209, T459_07258, T459_12302, T459_15604, T459_17489, T459_18143, T459_32168, T459_30228, T459_30692, T459_30693, T459_28301, T459_25495, T459_22809, T459_21648, T459_18779, T459_12182, T459_09531, T459_06268, T459_01391 -> Proton-transporting V-type ATPase complex, and V-type ATPase subunit E
T459_23664, T459_03025, T459_30251, T459_01416, T459_03907, T459_17256, T459_26353, T459_05206, T459_04894, T459_09894, T459_32274, T459_19907, T459_00209, T459_07258, T459_12302, T459_15604, T459_17489, T459_18143, T459_32168, T459_30692, T459_30693, T459_28301, T459_25495, T459_21648, T459_18779, T459_12182, T459_09531, T459_06268, T459_01391 -> Proton-transporting V-type ATPase complex
T459_23664, T459_03025, T459_30251, T459_17256, T459_26353, T459_05206, T459_04894, T459_09894, T459_32274, T459_19907, T459_07258, T459_12302, T459_15604, T459_17489, T459_18143, T459_32168, T459_30692, T459_28301, T459_25495, T459_21648, T459_18779, T459_12182, T459_01391 -> Proton-transporting V-type ATPase complex
T459_30251, T459_17256, T459_26353, T459_05206, T459_04894, T459_09894, T459_32274, T459_19907, T459_07258, T459_12302, T459_15604, T459_17489, T459_32168, T459_28301, T459_18779, T459_12182, T459_01391 -> Proton-transporting V-type ATPase complex
T459_17256, T459_26353, T459_04894, T459_09894, T459_12302, T459_17489, T459_32168, T459_28301, T459_18779, T459_01391 -> Vacuolar proton-transporting V-type ATPase complex, and ATPase, V1 complex, subunit A
T459_26353, T459_04894, T459_12302, T459_32168, T459_18779 -> Vacuolar proton-transporting V-type ATPase, V1 domain, and ATP synthase subunit D
T459_03025, T459_18143, T459_30692, T459_25495, T459_21648 -> Vacuolar acidification, and ATPase, V1 complex, subunit A
T459_21369, T459_01922, T459_20193, T459_17911, T459_09899, T459_01625 -> Mixed, incl. Mitochondrial phosphate ion transmembrane transport, and Regulation of apoptotic signaling pathway
T459_24368, T459_32048, T459_04694, T459_05720, Msp-ii, T459_08724, T459_14746, T459_20683, T459_35017, T459_34648, T459_34647, T459_34526, T459_34335, T459_32045, T459_29249, T459_29564, T459_30208, T459_30400, T459_30473, PsbB, T459_24783, T459_24996, T459_24998, T459_26094, T459_26241, T459_23373, T459_23588, T459_24366, Orf473, T459_22054, T459_19289, T459_19506, T459_19734, T459_16077, T459_16315, T459_16563, T459_16996, T459_17236, T459_18561, T459_11967, T459_12980, T459_08629, T459_08687, T459_04471, T459_00960, CP26, T459_02430, PsbH, T459_02984, psbA, psbD, psbZ, psbE, psbT, psbM, psbF -> Photosystem II
T459_24368, T459_32048, T459_04694, T459_05720, Msp-ii, T459_08724, T459_14746, T459_20683, T459_35017, T459_34648, T459_34526, T459_34335, T459_32045, T459_29249, T459_30208, T459_30400, PsbB, T459_24783, T459_24996, T459_24998, T459_26094, T459_26241, T459_23373, T459_23588, Orf473, T459_22054, T459_19289, T459_19506, T459_19734, T459_16077, T459_16315, T459_16563, T459_16996, T459_17236, T459_18561, T459_08629, T459_08687, T459_04471, T459_00960, CP26, T459_02430, PsbH, T459_02984, psbA, psbD, psbZ, psbE, psbT, psbM, psbF -> Photosystem II
T459_24368, T459_32048, T459_04694, T459_05720, Msp-ii, T459_08724, T459_14746, T459_20683, T459_35017, T459_34648, T459_34526, T459_34335, T459_32045, T459_29249, T459_30208, T459_30400, T459_24783, T459_24996, T459_24998, T459_26094, T459_26241, T459_23373, T459_23588, T459_22054, T459_19289, T459_19506, T459_19734, T459_16077, T459_16315, T459_16563, T459_16996, T459_17236, T459_18561, T459_08629, T459_08687, T459_04471, T459_00960, CP26, T459_02430, PsbH, T459_02984, psbZ, psbT, psbM -> Photosystem II
T459_32048, T459_04694, T459_05720, Msp-ii, T459_08724, T459_14746, T459_20683, T459_35017, T459_34526, T459_34335, T459_32045, T459_29249, T459_30400, T459_24783, T459_24996, T459_24998, T459_26094, T459_26241, T459_23373, T459_23588, T459_22054, T459_19289, T459_19506, T459_19734, T459_16077, T459_16563, T459_16996, T459_17236, T459_08629, T459_08687, T459_04471, T459_00960, CP26, T459_02430, PsbH, T459_02984, psbZ, psbT, psbM -> Photosystem II
T459_32048, T459_04694, T459_05720, Msp-ii, T459_08724, T459_14746, T459_20683, T459_35017, T459_32045, T459_29249, T459_30400, T459_24783, T459_26094, T459_26241, T459_23373, T459_23588, T459_22054, T459_19289, T459_19506, T459_16563, T459_16996, T459_17236, T459_08629, T459_08687, T459_04471, T459_00960, CP26, T459_02430, PsbH, T459_02984, psbZ, psbT, psbM -> Photosystem II
T459_32048, T459_04694, T459_05720, Msp-ii, T459_08724, T459_14746, T459_20683, T459_32045, T459_29249, T459_24783, T459_26094, T459_26241, T459_23373, T459_23588, T459_22054, T459_19289, T459_19506, T459_16563, T459_16996, T459_08687, T459_04471, T459_00960, CP26, PsbH, psbZ, psbT, psbM -> Photosystem II
T459_32048, T459_04694, T459_05720, Msp-ii, T459_08724, T459_20683, T459_32045, T459_29249, T459_26094, T459_26241, T459_23373, T459_22054, T459_19506, T459_16996, T459_08687, T459_04471, CP26, psbT, psbM -> Photosystem II oxygen evolving complex, and Photosynthesis, light harvesting in photosystem I
T459_04694, T459_05720, Msp-ii, T459_26094, T459_26241, T459_22054, T459_19506, T459_16996, T459_08687, T459_04471, psbT, psbM -> Photosystem II oxygen evolving complex, and Reaction center
T459_26241, T459_08687, T459_04471, psbT, psbM -> Mixed, incl. PsbJ, and Photosystem II PsbM
T459_32048, T459_08724, T459_20683, T459_32045, T459_29249, T459_23373, CP26 -> Light-harvesting complex, and Photosynthesis - antenna proteins
PsbB, psbA, psbD, psbE, psbF -> Photosystem II cytochrome b559, conserved site, and Photosystem II D2 protein
T459_24031, T459_19808, T459_29248, T459_05318, T459_05320 -> Photosynthesis, light harvesting in photosystem I
T459_34655, T459_33782, T459_33733, T459_32714, T459_30668, T459_30678, T459_27434, T459_27870, T459_27930, T459_25261, T459_23100, T459_23905, T459_21309, T459_21546, psaA, T459_16085, T459_16088, T459_14407, AtpA, T459_08618, T459_10118, T459_04761, T459_02046, T459_02294, T459_02526, T459_02518, T459_02528, T459_03508, T459_03665, psaB, psaC -> Photosystem I PsaA/PsaB, conserved site, and Photosystem II protein D1/D2 superfamily
T459_34655, T459_33782, T459_33733, T459_30668, T459_30678, T459_27434, T459_27870, T459_27930, T459_25261, T459_23100, T459_23905, T459_21309, T459_21546, T459_16085, T459_16088, T459_14407, T459_08618, T459_10118, T459_04761, T459_02046, T459_02294, T459_02526, T459_02528, T459_03508, T459_03665 -> Photosystem I PsaA/PsaB, conserved site, and Photosynthetic reaction centre protein
T459_34655, T459_33733, T459_30668, T459_30678, T459_27434, T459_27870, T459_27930, T459_25261, T459_23100, T459_23905, T459_21309, T459_16085, T459_16088, T459_08618, T459_04761, T459_02046, T459_02526, T459_03508, T459_03665 -> Photosynthetic reaction centre protein, and Photosystem I PsaA/PsaB, conserved site
T459_34655, T459_33733, T459_30668, T459_30678, T459_27930, T459_25261, T459_23100, T459_23905, T459_21309, T459_02046, T459_02526, T459_03508, T459_03665 -> Photosynthetic reaction centre protein, and Photosystem I PsaA/PsaB, conserved site
T459_30668, T459_30678, T459_23100, T459_23905, T459_21309 -> Photosystem I PsaA/PsaB, conserved site, and Photosynthetic reaction centre protein
T459_27434, T459_27870, T459_16085, T459_16088, T459_08618, T459_04761 -> Photosynthetic reaction centre protein, and Photosystem I PsaA
T459_05312, T459_13532, T459_16891, T459_29971, T459_19624, T459_19706, T459_13870, T459_11876, T459_09328, T459_04709, T459_05315, T459_00731, ELIP -> Chlorophyll A-B binding protein, and Photosystem II PsbM
T459_05312, T459_16891, T459_29971, T459_00731, ELIP -> Mixed, incl. Pigment binding, and Cellular response to red light
T459_19624, T459_19706, T459_13870, T459_09328, T459_04709 -> Mixed, incl. Photosystem II PsbM, and Photosystem I reaction centre subunit VIII
T459_24767, T459_33250, T459_25214, T459_03540, T459_27263, T459_30278, T459_28444, T459_29836, T459_03960, T459_19899, T459_32283, T459_32285, T459_31960, T459_10543, T459_10915, T459_09080, T459_10452, T459_07860, T459_10370, T459_17684, T459_16774, T459_15552, T459_15608, T459_18050, T459_17438, T459_18378, T459_18379, T459_19982, T459_20985, T459_34338, T459_34232, T459_33093, T459_32819, T459_32821, T459_29071, T459_29991, T459_30115, T459_27894, T459_24689, T459_23225, T459_23813, T459_24392, T459_24391, T459_19512, T459_16806, T459_18456, T459_15606, T459_12221, T459_13373, T459_13444, T459_08086, T459_02016, T459_32413, psaJ -> Photosystem I, and Atypical dual-specificity phosphatase Siw14-like, plant and fungi
T459_24767, T459_33250, T459_25214, T459_03540, T459_27263, T459_28444, T459_29836, T459_03960, T459_32283, T459_32285, T459_31960, T459_10543, T459_10915, T459_09080, T459_10452, T459_07860, T459_10370, T459_17684, T459_16774, T459_15608, T459_18050, T459_17438, T459_18378, T459_18379, T459_19982, T459_20985, T459_34338, T459_34232, T459_33093, T459_32819, T459_32821, T459_29071, T459_29991, T459_30115, T459_27894, T459_24689, T459_23225, T459_23813, T459_24392, T459_24391, T459_19512, T459_16806, T459_18456, T459_15606, T459_12221, T459_13373, T459_08086, T459_02016, psaJ -> Mixed, incl. Photosystem I reaction center, and Photosystem I
T459_24767, T459_33250, T459_25214, T459_03540, T459_27263, T459_28444, T459_29836, T459_03960, T459_32283, T459_32285, T459_10543, T459_10915, T459_09080, T459_10452, T459_07860, T459_10370, T459_17684, T459_16774, T459_15608, T459_18050, T459_17438, T459_18378, T459_18379, T459_19982, T459_20985, T459_34338, T459_34232, T459_33093, T459_32821, T459_29991, T459_30115, T459_27894, T459_24689, T459_23225, T459_24392, T459_24391, T459_19512, T459_18456, T459_15606, T459_12221, T459_13373, T459_08086, T459_02016, psaJ -> Mixed, incl. Photosystem I reaction center, and Photosystem I
T459_24767, T459_03540, T459_03960, T459_32283, T459_32285, T459_10915, T459_10452, T459_17684, T459_16774, T459_15608, T459_18050, T459_17438, T459_18378, T459_18379, T459_20985, T459_34232, T459_33093, T459_29991, T459_27894, T459_24689, T459_24391, T459_19512, T459_18456, T459_15606, T459_13373, T459_08086 -> Photosystem I reaction center, and Photosystem I
T459_24767, T459_03540, T459_03960, T459_32283, T459_32285, T459_10915, T459_10452, T459_17684, T459_16774, T459_15608, T459_18050, T459_17438, T459_18378, T459_18379, T459_20985, T459_33093, T459_24689, T459_18456, T459_15606, T459_13373, T459_08086 -> Photosystem I reaction center, and Response to low light intensity stimulus
T459_24767, T459_03540, T459_03960, T459_32283, T459_10915, T459_10452, T459_18050, T459_17438, T459_18378, T459_18379, T459_20985, T459_24689, T459_18456, T459_15606, T459_08086 -> Photosystem I reaction center, and Photosystem I reaction center subunit V/PsaK
T459_24767, T459_03540, T459_32283, T459_10915, T459_18050, T459_18378, T459_20985, T459_24689, T459_18456, T459_08086 -> Photosystem I reaction center, and Photosystem I reaction center subunit V/PsaK
T459_24767, T459_03540, T459_18050, T459_20985, T459_24689 -> Photosystem I reaction center subunit V/PsaK, and Photosynthesis - antenna proteins
T459_33250, T459_25214, T459_27263, T459_28444, T459_10543, T459_09080, T459_07860, T459_10370, T459_19982, T459_30115, T459_12221 -> Photosynthetic electron transport in photosystem I, and Nitrite reductase complex [NAD(P)H]
T459_28444, T459_10543, T459_09080, T459_10370, T459_19982 -> Photosynthetic electron transport in photosystem I
T459_31078, T459_05980, T459_13951, T459_17173, T459_34787, T459_29464, T459_30209, T459_21718, T459_10425, T459_04623 -> PsbP, C-terminal, and Photosystem II PsbT
